L-isoleucine biosynthesis in Vibrio gigantis

Class: Amino-acid biosynthesis. Proteins placed by automatic annotation (unreviewed entries).

Sub-pathway: 2-oxobutanoate from L-threonine
Step 1 of 1: threonine ammonia-lyase (EC 4.3.1.19). Genes: ilvA (F4W18_22930, A0A5M9N7Z5)
  L-threonine = 2-oxobutanoate + NH4(+) [RHEA:22108]

Sub-pathway: L-isoleucine from 2-oxobutanoate
Step 1 of 4: acetolactate synthase (EC 2.2.1.6). Genes: ilvN (F4W18_25270, A0A5M9N4E6), F4W18_22950 (A0A5M9N8K0), F4W18_25275 (A0A5M9NE81)
  2 pyruvate + H(+) = (2S)-2-acetolactate + CO2 [RHEA:25249]
Step 2 of 4: ketol-acid reductoisomerase (NADP(+)) (EC 1.1.1.86); ketol-acid reductoisomerase [NAD(P)(+)] (EC 1.1.1.383). Genes: ilvC (F4W18_15810, A0A5M9NK34)
  (2R)-2,3-dihydroxy-3-methylbutanoate + NADP(+) = (2S)-2-acetolactate + NADPH + H(+) [RHEA:22068]
  (2R,3R)-2,3-dihydroxy-3-methylpentanoate + NADP(+) = (S)-2-ethyl-2-hydroxy-3-oxobutanoate + NADPH + H(+) [RHEA:13493]
Step 3 of 4: dihydroxy-acid dehydratase (EC 4.2.1.9). Genes: ilvD (F4W18_22935, A0A5M9N3I2)
  (2R)-2,3-dihydroxy-3-methylbutanoate = 3-methyl-2-oxobutanoate + H2O [RHEA:24809]
  (2R,3R)-2,3-dihydroxy-3-methylpentanoate = (S)-3-methyl-2-oxopentanoate + H2O [RHEA:27694]
Step 4 of 4: branched-chain-amino-acid transaminase (EC 2.6.1.42). Genes: ilvE (F4W18_22940, A0A5M9N3J5)
  L-leucine + 2-oxoglutarate = 4-methyl-2-oxopentanoate + L-glutamate [RHEA:18321]
  L-isoleucine + 2-oxoglutarate = (S)-3-methyl-2-oxopentanoate + L-glutamate [RHEA:24801]
  L-valine + 2-oxoglutarate = 3-methyl-2-oxobutanoate + L-glutamate [RHEA:24813]
